Pathway: Fructose and mannose metabolism - Bartonella vinsonii subsp. berkhoffii
KEGG pathway bvn00051
Organism: Bartonella vinsonii subsp. berkhoffii (Prokaryotes > Bacteria > Alphaproteobacteria > Bartonella)
Projected from a reference pathway through KEGG orthologs, so not all of it need apply to this organism.
Class: Metabolism > Carbohydrate metabolism

Reactions
* D-Fructose 1,6-bisphosphate => D-Fructose 6-phosphate. D-Fructose 1,6-bisphosphate + H2O <=> D-Fructose 6-phosphate + Orthophosphate (R00762, EC 3.1.3.11). Catalysed by fructose-1,6-bisphosphatase II / sedoheptulose-1,7-bisphosphatase: glpX (BVwin_08790).
* D-Fructose 1,6-bisphosphate <=> D-Glyceraldehyde 3-phosphate. D-Fructose 1,6-bisphosphate <=> Glycerone phosphate + D-Glyceraldehyde 3-phosphate (R01068, EC 4.1.2.13). Catalysed by fructose-bisphosphate aldolase, class I: fbaB (BVwin_13600).
* D-Glyceraldehyde 3-phosphate <=> Glycerone phosphate (R01015, EC 5.3.1.1). Catalysed by triosephosphate isomerase (TIM): tpiA (BVwin_05060).
* D-Fructose 1-phosphate <=> Glycerone phosphate + D-Glyceraldehyde (R02568, EC 4.1.2.13). Catalysed by fructose-bisphosphate aldolase, class I: fbaB.
* D-Mannose => D-Mannose 6-phosphate. Protein N(pi)-phospho-L-histidine + D-Mannose <=> Protein histidine + D-Mannose 6-phosphate (R02630, EC 2.7.1.191). Catalysed by mannose PTS system EIIA component: manX (BVwin_00530).
